One subsystem of 730.26 (emmamglass/ProbioticsAndWomensHealth), a genome-scale metabolic model of Pseudactinobacillus ducreyi: 7 reactions and 7 genes.
The model file names no subsystems; reactions are grouped by the subsystem or pathway that their identifiers have in BiGG, VMH, KEGG or MetaCyc, so a group may be only a fragment of its pathway.
Gene identifiers with a prefix, such as fpl:Ferp_2172, appear to be sequence matches in KEGG and can belong to other species.

- L-Glutamate + Coenzyme F420 + ATP -> 5-O-({[(2S)-1-{[(1S)-1-carboxylato-4-{[(1S)-1-carboxylato-4-{[(1S)-1,3-dicarboxylatopropyl]amino}-4-oxobutyl]amino}-4-oxobutyl]amino}-1-oxopropan-2-yl]oxy}phosphinato)-1-deoxy-1-(8-hydroxy-2,4-dioxo-2H-pyrimido[4,5-b]quinolin-3-id-10(4H)-yl)-D-ribitol + ADP + Phosphate + H+ in the cytosol. L-glutamate:coenzyme gamma-F420-2 (ADP-forming) (EC 6.3.2.32), encoded by fpl:Ferp_2172.
- CoM-S-S-CoB + Dihydromethanophenazine <-> HTP + Methanophenazine + CoM in the cytosol. Coenzyme B:coenzyme M:methanophenazine oxidoreductase (EC 1.8.98.1), encoded by mhz:Metho_1043.
- Formylmethanofuran + H2O <-> Methanofuran + Formate in the cytosol. rxn07849 (EC 1.2.99.5), encoded by aar:Acear_0784.
- NADP + Formate -> NADPH + CO2 in the cytosol. Formate dehydrogenase (NADP+) (EC 1.17.1.10, 1.2.1.43), encoded by dal:Dalk_2596.
- Glycerone-phosphate + Glyceraldehyde3-phosphate <-> D-fructose-1,6-bisphosphate in the cytosol. Fructose-Bisphosphate Aldolase, Putative (EC 4.1.2.13), encoded by hdu:HD_0864.
- ATP + D-fructose-6-phosphate <-> D-fructose-1,6-bisphosphate + ADP + H+ in the cytosol. Phosphofructokinase (EC 2.7.1.11), encoded by hdu:HD_0465.
- H2O + D-fructose-1,6-bisphosphate <-> Phosphate + D-fructose-6-phosphate in the cytosol. Fructose-1,6-Bisphosphatase, Putative / D-Fructose-1,6-Bisphosphate 1-Phosphohydrolase, Putative / Fbpase, Putative (EC 3.1.3.11), encoded by hdu:HD_0702.

Genes: fpl:Ferp_2172, mhz:Metho_1043, hdu:HD_0465, aar:Acear_0784, dal:Dalk_2596, hdu:HD_0702, hdu:HD_0864

Subsystem: Methane metabolism